GMP biosynthesis in Fervidicoccus fontis Kam940

Class: Purine metabolism. Proteins placed by automatic annotation (unreviewed entries).

Sub-pathway: GMP from XMP (L-Gln route)
Step 1 of 1: GMP synthase (glutamine-hydrolyzing) (EC 6.3.5.2). Genes: FFONT_0553 (I0A0N6)
  XMP + L-glutamine + ATP + H2O = GMP + L-glutamate + AMP + diphosphate + 2 H(+) [RHEA:11680]
